# RNA processing > pre-mRNA splicing > U2-type-intron-specific major spliceosome > U2 small nuclear ribonucleoprotein particle (snRNP) > splicing factor 3A complex > component SF3A3

Organism: Zoysia japonica ssp. nagirizaki
Source: MapMan bin assignment (PLAZA 5.0)

Genes assigned to this bin (2):
- Zjn_sc00011.1.g00180.1.sm.mkhc
- Zjn_sc00029.1.g02430.1.sm.mkhc

Identifier: 16.2.1.2.3.3
Parent bin: RNA processing > pre-mRNA splicing > U2-type-intron-specific major spliceosome > U2 small nuclear ribonucleoprotein particle (snRNP) > splicing factor 3A complex
